Organism: Taibaiella soli. Proteins placed by automatic annotation (unreviewed entries).

Sub-pathway: IMP from 5-formamido-1-(5-phospho-D-ribosyl)imidazole-4-carboxamide
Step 1 of 1: IMP cyclohydrolase (EC 3.5.4.10); phosphoribosylaminoimidazolecarboxamide formyltransferase (EC 2.1.2.3). Genes: purH (DN068_09345, A0A2W2AZG4)
  IMP + H2O = 5-formamido-1-(5-phospho-D-ribosyl)imidazole-4-carboxamide [RHEA:18445]
  (6R)-10-formyltetrahydrofolate + 5-amino-1-(5-phospho-beta-D-ribosyl)imidazole-4-carboxamide = 5-formamido-1-(5-phospho-D-ribosyl)imidazole-4-carboxamide + (6S)-5,6,7,8-tetrahydrofolate [RHEA:22192]

Sub-pathway: N(1)-(5-phospho-D-ribosyl)glycinamide from 5-phospho-alpha-D-ribose 1-diphosphate
Step 2 of 2: phosphoribosylamine--glycine ligase (EC 6.3.4.13). Genes: purD (DN068_17425, A0A2W2AW63)
  5-phospho-beta-D-ribosylamine + glycine + ATP = N(1)-(5-phospho-beta-D-ribosyl)glycinamide + ADP + phosphate + H(+) [RHEA:17453]

Sub-pathway: N(2)-formyl-N(1)-(5-phospho-D-ribosyl)glycinamide from N(1)-(5-phospho-D-ribosyl)glycinamide (10-formyl THF route)
Step 1 of 1: phosphoribosylglycinamide formyltransferase 1 (EC 2.1.2.2). Genes: purN (DN068_10950, A0A2W2ACA3)
  N(1)-(5-phospho-beta-D-ribosyl)glycinamide + (6R)-10-formyltetrahydrofolate = N(2)-formyl-N(1)-(5-phospho-beta-D-ribosyl)glycinamide + (6S)-5,6,7,8-tetrahydrofolate + H(+) [RHEA:15053]

Sub-pathway: N(2)-formyl-N(1)-(5-phospho-D-ribosyl)glycinamide from N(1)-(5-phospho-D-ribosyl)glycinamide (formate route)
Step 1 of 1: phosphoribosylglycinamide formyltransferase 2 (EC 6.3.1.21). Genes: purT (DN068_18845, A0A2W2ACK4)
  N(1)-(5-phospho-beta-D-ribosyl)glycinamide + formate + ATP = N(2)-formyl-N(1)-(5-phospho-beta-D-ribosyl)glycinamide + ADP + phosphate + H(+) [RHEA:24829]

Sub-pathway: 5-amino-1-(5-phospho-D-ribosyl)imidazole from N(2)-formyl-N(1)-(5-phospho-D-ribosyl)glycinamide
Step 1 of 2: phosphoribosylformylglycinamidine synthase (EC 6.3.5.3). Genes: purL (DN068_14155, A0A2W2AWK1), purS (DN068_14435, A0A2W2B7A3)
  N(2)-formyl-N(1)-(5-phospho-beta-D-ribosyl)glycinamide + L-glutamine + ATP + H2O = 2-formamido-N(1)-(5-O-phospho-beta-D-ribosyl)acetamidine + L-glutamate + ADP + phosphate + H(+) [RHEA:17129]
Step 1 of 2: phosphoribosylformylglycinamidine synthase (EC 6.3.5.3); glutaminase (EC 3.5.1.2). Genes: purQ (DN068_00885, A0A2W2C3U0)
  N(2)-formyl-N(1)-(5-phospho-beta-D-ribosyl)glycinamide + L-glutamine + ATP + H2O = 2-formamido-N(1)-(5-O-phospho-beta-D-ribosyl)acetamidine + L-glutamate + ADP + phosphate + H(+) [RHEA:17129]
  L-glutamine + H2O = L-glutamate + NH4(+) [RHEA:15889]
Step 2 of 2: phosphoribosylformylglycinamidine cyclo-ligase (EC 6.3.3.1). Genes: DN068_19505 (A0A2W2AT72)
  2-formamido-N(1)-(5-O-phospho-beta-D-ribosyl)acetamidine + ATP = 5-amino-1-(5-phospho-beta-D-ribosyl)imidazole + ADP + phosphate + H(+) [RHEA:23032]

Sub-pathway: 5-amino-1-(5-phospho-D-ribosyl)imidazole-4-carboxylate from 5-amino-1-(5-phospho-D-ribosyl)imidazole (N5-CAIR route)
Step 2 of 2: 5-(carboxyamino)imidazole ribonucleotide mutase (EC 5.4.99.18). Genes: purE (DN068_16525, A0A2W2BV37)
  5-carboxyamino-1-(5-phospho-D-ribosyl)imidazole + H(+) = 5-amino-1-(5-phospho-D-ribosyl)imidazole-4-carboxylate [RHEA:13193]

Sub-pathway: 5-amino-1-(5-phospho-D-ribosyl)imidazole-4-carboxamide from 5-amino-1-(5-phospho-D-ribosyl)imidazole-4-carboxylate
Step 1 of 2: phosphoribosylaminoimidazolesuccinocarboxamide synthase (EC 6.3.2.6). Genes: purC (DN068_18855, A0A2W2ATS3)
  5-amino-1-(5-phospho-D-ribosyl)imidazole-4-carboxylate + L-aspartate + ATP = (2S)-2-[5-amino-1-(5-phospho-beta-D-ribosyl)imidazole-4-carboxamido]succinate + ADP + phosphate + 2 H(+) [RHEA:22628]
Step 2 of 2: adenylosuccinate lyase (EC 4.3.2.2). Genes: DN068_19230 (A0A2W2BUC6)
  (2S)-2-[5-amino-1-(5-phospho-beta-D-ribosyl)imidazole-4-carboxamido]succinate = 5-amino-1-(5-phospho-beta-D-ribosyl)imidazole-4-carboxamide + fumarate [RHEA:23920]
  N(6)-(1,2-dicarboxyethyl)-AMP = fumarate + AMP [RHEA:16853]

Pathway: IMP biosynthesis via de novo pathway (purine metabolism) in Taibaiella soli.
